Organism: Oricola thermophila. Proteins placed by automatic annotation (unreviewed entries).

Member: 4-hydroxybenzoate polyprenyltransferase (EC 2.5.1.39). Genes: ubiA (HTY61_10890, A0A6N1VDD8)
  all-trans-octaprenyl diphosphate + 4-hydroxybenzoate = 4-hydroxy-3-(all-trans-octaprenyl)benzoate + diphosphate [RHEA:27782]
Member: 2-methoxy-6-polyprenyl-1,4-benzoquinol methylase (EC 2.1.1.201); demethylmenaquinone methyltransferase (EC 2.1.1.163). Genes: ubiE (HTY61_15450, A0A6N1VKM3)
  a 2-methoxy-6-(all-trans-polyprenyl)benzene-1,4-diol + S-adenosyl-L-methionine = a 5-methoxy-2-methyl-3-(all-trans-polyprenyl)benzene-1,4-diol + S-adenosyl-L-homocysteine + H(+) [RHEA:28286]
  a 2-demethylmenaquinol + S-adenosyl-L-methionine = a menaquinol + S-adenosyl-L-homocysteine + H(+) [RHEA:42640]
Member: 3-demethylubiquinol 3-O-methyltransferase (EC 2.1.1.64); 2-polyprenyl-6-hydroxyphenol methylase (EC 2.1.1.222). Genes: ubiG (HTY61_18000, A0A6N1VMJ0)
  a 3-demethylubiquinol + S-adenosyl-L-methionine = a ubiquinol + S-adenosyl-L-homocysteine + H(+) [RHEA:44380]
  a 3-(all-trans-polyprenyl)benzene-1,2-diol + S-adenosyl-L-methionine = a 2-methoxy-6-(all-trans-polyprenyl)phenol + S-adenosyl-L-homocysteine + H(+) [RHEA:31411]
Other members. Genes: HTY61_06530 (A0A6N1VC60), ubiB (HTY61_15455, A0A6N1VFL9), HTY61_16160 (A0A6N1VHE2)

Pathway: ubiquinone biosynthesis (cofactor biosynthesis) in Oricola thermophila.
